Protoporphyrin-IX biosynthesis in Drosophila busckii

Class: Porphyrin-containing compound metabolism. Proteins placed by automatic annotation (unreviewed entries).

Sub-pathway: 5-aminolevulinate from glycine
Step 1 of 1: 5-aminolevulinate synthase (EC 2.3.1.37). Genes: Dbus_chr2Rg2217 (A0A0M4EGG7)
  succinyl-CoA + glycine + H(+) = 5-aminolevulinate + CO2 + CoA [RHEA:12921]

Sub-pathway: coproporphyrinogen-III from 5-aminolevulinate
Step 1 of 4: porphobilinogen synthase (EC 4.2.1.24). Genes: Dbus_chr3Lg2227 (A0A0M5J151)
  2 5-aminolevulinate = porphobilinogen + 2 H2O + H(+) [RHEA:24064]
Step 3 of 4: uroporphyrinogen-III synthase (EC 4.2.1.75). Genes: Dbus_chrXg1502 (A0A0M4ENN1)
  hydroxymethylbilane = uroporphyrinogen III + H2O [RHEA:18965]
Step 4 of 4: uroporphyrinogen decarboxylase (EC 4.1.1.37). Genes: Dbus_chr2Rg352 (A0A0M3QUK2)
  uroporphyrinogen III + 4 H(+) = coproporphyrinogen III + 4 CO2 [RHEA:19865]

Sub-pathway: protoporphyrin-IX from protoporphyrinogen-IX
Step 1 of 1: protoporphyrinogen oxidase (EC 1.3.3.4). Genes: Dbus_chr3Rg1126 (A0A0M4ENR0), Dbus_chr3Rg672 (A0A0M4EPB7)
  protoporphyrinogen IX + 3 O2 = protoporphyrin IX + 3 H2O2 [RHEA:25576]

Not placed at a step:
Other members. Genes: Dbus_chr2Lg565 (A0A0M4EED6), Dbus_chr3Lg164 (A0A0M5J056)
